Photosynthesis > photophosphorylation > photosystem I > PS-I complex > component PsaN
Musa acuminata, MapMan bin assignment (PLAZA 5.0)

Identifier: 1.1.4.2.14
Parent bin: Photosynthesis > photophosphorylation > photosystem I > PS-I complex

Genes assigned to this bin (2):
- Ma00_g01500
- Ma06_g27570
